Organism: Calamus simplicifolius
Source: MapMan bin assignment (PLAZA 5.0)

Genes assigned to this bin (1):
- CALSI_Maker00043424

MapMan bin: Photosynthesis > photophosphorylation > photosystem II > repair and reassembly cycle > protease (FtsH1/5)
Identifier: 1.1.1.4.1
Parent bin: Photosynthesis > photophosphorylation > photosystem II > repair and reassembly cycle
